Peroxisome - Mixta theicola
KEGG pathway mthi04146
Organism: Mixta theicola (Prokaryotes > Bacteria > Enterobacteria > Mixta)
Derived from the reference map by orthology, which does not show that the pathway is active here.
Class: Cellular Processes > Transport and catabolism

[Genes]
* fadD (C7M52_01242): Long-chain-fatty-acid--CoA ligase [K01897; EC 6.2.1.3]
* nudC (C7M52_03874): NADH pyrophosphatase [K03426; EC 3.6.1.22]
* C7M52_03436: putative FAD-linked oxidoreductase [K00803; EC 2.5.1.26]
* icd (C7M52_01812): Isocitrate dehydrogenase [NADP] [K00031; EC 1.1.1.42]
* katE (C7M52_01632): Catalase HPII [K03781; EC 1.11.1.6]
* sodC (C7M52_01568): Superoxide dismutase (Cu-Zn) [K04565; EC 1.15.1.1]
* sodA (C7M52_03388): Superoxide dismutase (Mn) [K04564; EC 1.15.1.1]
